Aminoacyl-tRNA biosynthesis - Ruegeria pomeroyi
KEGG pathway sil00970
Organism: Ruegeria pomeroyi (Prokaryotes > Bacteria > Alphaproteobacteria > Ruegeria)
Derived from the reference map by orthology, which does not show that the pathway is active here.
Class: Genetic Information Processing > Translation

Reactions:
* L-Tyrosine => L-Tyrosyl-tRNA(Tyr). ATP + L-Tyrosine + tRNA(Tyr) <=> AMP + Diphosphate + L-Tyrosyl-tRNA(Tyr) (R02918, EC 6.1.1.1). Catalysed by tyrosyl-tRNA synthetase: tyrS (SPO2484).
* L-Alanine => L-Alanyl-tRNA. ATP + L-Alanine + tRNA(Ala) <=> AMP + Diphosphate + L-Alanyl-tRNA (R03038, EC 6.1.1.7). Catalysed by alanyl-tRNA synthetase: alaS (SPO2033).
* L-Arginine => L-Arginyl-tRNA(Arg). ATP + L-Arginine + tRNA(Arg) <=> AMP + Diphosphate + L-Arginyl-tRNA(Arg) (R03646, EC 6.1.1.19). Catalysed by arginyl-tRNA synthetase: argS (SPO2504).
* L-Asparaginyl-tRNA(Asn) => L-Aspartyl-tRNA(Asn). L-Asparaginyl-tRNA(Asn) + L-Glutamate + Orthophosphate + ADP <=> L-Aspartyl-tRNA(Asn) + L-Glutamine + ATP + H2O (R04212, EC 6.3.5.6). Catalysed by aspartyl-tRNA(Asn)/glutamyl-tRNA(Gln) amidotransferase subunit A: gatA (SPO2969), SPO3418; aspartyl-tRNA(Asn)/glutamyl-tRNA(Gln) amidotransferase subunit B: gatB (SPO2847); aspartyl-tRNA(Asn)/glutamyl-tRNA(Gln) amidotransferase subunit C: gatC (SPO2970).
* L-Cysteine => L-Cysteinyl-tRNA(Cys). ATP + L-Cysteine + tRNA(Cys) <=> AMP + Diphosphate + L-Cysteinyl-tRNA(Cys) (R03650, EC 6.1.1.16). Catalysed by cysteinyl-tRNA synthetase: cysS (SPO2131).
* Glutaminyl-tRNA => L-Glutamyl-tRNA(Gln). Glutaminyl-tRNA + L-Glutamate + Orthophosphate + ADP <=> L-Glutamyl-tRNA(Gln) + L-Glutamine + ATP + H2O (R03905, EC 6.3.5.7). Catalysed by aspartyl-tRNA(Asn)/glutamyl-tRNA(Gln) amidotransferase subunit A: gatA, SPO3418; aspartyl-tRNA(Asn)/glutamyl-tRNA(Gln) amidotransferase subunit B: gatB; aspartyl-tRNA(Asn)/glutamyl-tRNA(Gln) amidotransferase subunit C: gatC.
* Glycine => Glycyl-tRNA(Gly). ATP + Glycine + tRNA(Gly) <=> AMP + Diphosphate + Glycyl-tRNA(Gly) (R03654, EC 6.1.1.14). Catalysed by glycyl-tRNA synthetase alpha chain: glyQ (SPO1355); glycyl-tRNA synthetase beta chain: glyS (SPO1358).
* L-Histidine => L-Histidyl-tRNA(His). ATP + L-Histidine + tRNA(His) <=> AMP + Diphosphate + L-Histidyl-tRNA(His) (R03655, EC 6.1.1.21). Catalysed by histidyl-tRNA synthetase: hisS (SPO0667).
* L-Isoleucine => L-Isoleucyl-tRNA(Ile). ATP + L-Isoleucine + tRNA(Ile) <=> AMP + Diphosphate + L-Isoleucyl-tRNA(Ile) (R03656, EC 6.1.1.5). Catalysed by isoleucyl-tRNA synthetase: ileS (SPO3136).
* L-Leucine => L-Leucyl-tRNA. ATP + L-Leucine + tRNA(Leu) <=> AMP + Diphosphate + L-Leucyl-tRNA (R03657, EC 6.1.1.4). Catalysed by leucyl-tRNA synthetase: leuS (SPO3432).
* L-Lysine => L-Lysyl-tRNA. ATP + L-Lysine + tRNA(Lys) <=> AMP + Diphosphate + L-Lysyl-tRNA (R03658, EC 6.1.1.6). Catalysed by lysyl-tRNA synthetase, class I: lysS (SPO0455).
* L-Methionine => L-Methionyl-tRNA. ATP + L-Methionine + tRNA(Met) <=> AMP + Diphosphate + L-Methionyl-tRNA (R03659, EC 6.1.1.10). Catalysed by methionyl-tRNA synthetase: metG (SPO1403).
* L-Methionyl-tRNA + 10-Formyltetrahydrofolate <=> Tetrahydrofolate + N-Formylmethionyl-tRNA (R03940, EC 2.1.2.9). Catalysed by methionyl-tRNA formyltransferase: fmt (SPO3216).
* L-Phenylalanine => L-Phenylalanyl-tRNA(Phe). ATP + L-Phenylalanine + tRNA(Phe) <=> AMP + Diphosphate + L-Phenylalanyl-tRNA(Phe) (R03660, EC 6.1.1.20). Catalysed by phenylalanyl-tRNA synthetase alpha chain: pheS (SPO3594); phenylalanyl-tRNA synthetase beta chain: pheT (SPO3489).
* L-Proline => L-Prolyl-tRNA(Pro). ATP + L-Proline + tRNA(Pro) <=> AMP + Diphosphate + L-Prolyl-tRNA(Pro) (R03661, EC 6.1.1.15). Catalysed by prolyl-tRNA synthetase: proS (SPO1121).
* L-Serine => L-Seryl-tRNA(Ser). ATP + L-Serine + tRNA(Ser) <=> AMP + Diphosphate + L-Seryl-tRNA(Ser) (R03662, EC 6.1.1.11). Catalysed by seryl-tRNA synthetase: serS (SPO2325).
* L-Threonine => L-Threonyl-tRNA(Thr). ATP + L-Threonine + tRNA(Thr) <=> AMP + Diphosphate + L-Threonyl-tRNA(Thr) (R03663, EC 6.1.1.3). Catalysed by threonyl-tRNA synthetase: thrS (SPO1282).
* L-Tryptophan => L-Tryptophanyl-tRNA(Trp). ATP + L-Tryptophan + tRNA(Trp) <=> AMP + Diphosphate + L-Tryptophanyl-tRNA(Trp) (R03664, EC 6.1.1.2). Catalysed by tryptophanyl-tRNA synthetase: trpS (SPO0392).
* L-Valine => L-Valyl-tRNA(Val). ATP + L-Valine + tRNA(Val) <=> AMP + Diphosphate + L-Valyl-tRNA(Val) (R03665, EC 6.1.1.9). Catalysed by valyl-tRNA synthetase: SPO3022.
* L-Aspartate => L-Aspartyl-tRNA(Asp). tRNA(Asp) + L-Aspartate + ATP <=> L-Aspartyl-tRNA(Asp) + Diphosphate + AMP (R05577, EC 6.1.1.12). Catalysed by aspartyl-tRNA synthetase: aspS (SPO0926).
* L-Glutamate => L-Glutamyl-tRNA(Glu). tRNA(Glu) + L-Glutamate + ATP <=> L-Glutamyl-tRNA(Glu) + Diphosphate + AMP (R05578, EC 6.1.1.17). Catalysed by glutamyl-tRNA synthetase: gltX-1 (SPO0430), gltX-2 (SPO2156).
* L-Serine => L-Seryl-tRNA(Sec). ATP + L-Serine + tRNA(Sec) <=> AMP + Diphosphate + L-Seryl-tRNA(Sec) (R08218, EC 6.1.1.11). Catalysed by seryl-tRNA synthetase: serS.

Other genes on the map:
* SPO_tRNA-Ala-1: tRNA-Ala [K14218]
* SPO_tRNA-Ala-2: tRNA-Ala [K14218]
* SPO_tRNA-Ala-3: tRNA-Ala [K14218]
* SPO_tRNA-Ala-4: tRNA-Ala [K14218]
* SPO_tRNA-Arg-2: tRNA-Arg [K14219]
* SPO_tRNA-Arg-3: tRNA-Arg [K14219]
* SPO_tRNA-Arg-4: tRNA-Arg [K14219]
* SPO_tRNA-Arg-5: tRNA-Arg [K14219]
* SPO_tRNA-Asn-1: tRNA-Asn [K14220]
* SPO_tRNA-Asn-2: tRNA-Asn [K14220]
* SPO_tRNA-Asp-1: tRNA-Asp [K14221]
* SPO_tRNA-Asp-2: tRNA-Asp [K14221]
* SPO_tRNA-Cys-2: tRNA-Cys [K14222]
* SPO_tRNA-Gln-1: tRNA-Gln [K14223]
* SPO_tRNA-Gln-2: tRNA-Gln [K14223]
* SPO_tRNA-Glu-2: tRNA-Glu [K14224]
* SPO_tRNA-Glu-3: tRNA-Glu [K14224]
* SPO_tRNA-Gly-2: tRNA-Gly [K14225]
* SPO_tRNA-Gly-3: tRNA-Gly [K14225]
* SPO_tRNA-Gly-4: tRNA-Gly [K14225]
* SPO_tRNA-Gly-5: tRNA-Gly [K14225]
* SPO_tRNA-Gly-6: tRNA-Gly [K14225]
* SPO_tRNA-His-1: tRNA-His [K14226]
* SPO_tRNA-Ile-1: tRNA-Ile [K14227]
* SPO_tRNA-Ile-2: tRNA-Ile [K14227]
* SPO_tRNA-Ile-3: tRNA-Ile [K14227]
* SPO_tRNA-Leu-2: tRNA-Leu [K14228]
* SPO_tRNA-Leu-3: tRNA-Leu [K14228]
* SPO_tRNA-Leu-4: tRNA-Leu [K14228]
* SPO_tRNA-Leu-5: tRNA-Leu [K14228]
* SPO_tRNA-Leu-6: tRNA-Leu [K14228]
* SPO_tRNA-Lys-2: tRNA-Lys [K14229]
* SPO_tRNA-Met-2: tRNA-Met [K14230]
* SPO_tRNA-Met-3: tRNA-Met [K14230]
* SPO_tRNA-Met-4: tRNA-Met [K14230]
* SPO_tRNA-Met-5: tRNA-Met [K14230]
* SPOA_tRNA-Phe-1: tRNA-Phe [K14231]
* SPO_tRNA-Pro-2: tRNA-Pro [K14232]
* SPO_tRNA-Pro-3: tRNA-Pro [K14232]
* SPO_tRNA-Pro-4: tRNA-Pro [K14232]
* SPO_tRNA-Pro-5: tRNA-Pro [K14232]
* SPO_tRNA-Ser-2: tRNA-Ser [K14233]
* SPO_tRNA-Ser-3: tRNA-Ser [K14233]
* SPO_tRNA-Ser-4: tRNA-Ser [K14233]
* SPO_tRNA-Ser-5: tRNA-Ser [K14233]
* SPOA_tRNA-Thr-1: tRNA-Thr [K14234]
* SPO_tRNA-Thr-2: tRNA-Thr [K14234]
* SPO_tRNA-Thr-3: tRNA-Thr [K14234]
* SPO_tRNA-Trp-2: tRNA-Trp [K14235]
* SPO_tRNA-Pseudo-2: pseudogene [K14236]
* SPO_tRNA-Val-2: tRNA-Val [K14237]
* SPO_tRNA-Val-3: tRNA-Val [K14237]
* SPO_tRNA-Val-4: tRNA-Val [K14237]
